(R)-noradrenaline biosynthesis in Erinaceus europaeus

Class: Catecholamine biosynthesis. Proteins placed by automatic annotation (unreviewed entries).

Sub-pathway: (R)-noradrenaline from dopamine
Step 1 of 1: dopamine beta-monooxygenase (EC 1.14.17.1). Genes: DBH (A0A1S2ZM53)
  dopamine + 2 L-ascorbate + O2 = (R)-noradrenaline + 2 monodehydro-L-ascorbate radical + H2O [RHEA:19117]
